NAD biosynthesis in Gloeocapsa PCC 7428

Genome GCF_000317555.1 (Cyanobacteriota); 7 of 9 orthologous groups present.

- NadB, Aspartate oxidase (COG0029; EC 1.4.3.16): GLO7428_RS18960 (WP_015190190.1, 559 aa)
  L-aspartate + O2 = iminosuccinate + H2O2
- NadA, Quinolinate synthase (COG0379; EC 2.5.1.72): GLO7428_RS21315 (WP_015190656.1, 319 aa)
  iminosuccinate + dihydroxyacetone phosphate = quinolinate + phosphate + 2 H2O + H(+)
- NadC, Nicotinate-nucleotide pyrophosphorylase (COG0157; EC 2.4.2.19): GLO7428_RS21340 (WP_015190657.1, 288 aa)
  nicotinate beta-D-ribonucleotide + CO2 + diphosphate = quinolinate + 5-phospho-alpha-D-ribose 1-diphosphate + 2 H(+)
- PncB, Nicotinate phosphoribosyltransferase (COG1488; EC 6.3.4.21): GLO7428_RS13725 (WP_015189160.1, 458 aa)
  5-phospho-alpha-D-ribose 1-diphosphate + nicotinate + ATP + H2O = nicotinate beta-D-ribonucleotide + ADP + phosphate + diphosphate
- NadD, Nicotinate mononucleotide adenylyltransferase (COG1057; EC 2.7.7.18): GLO7428_RS13730 (WP_015189161.1, 200 aa), GLO7428_RS17645 (WP_015189931.1, 216 aa)
  nicotinate beta-D-ribonucleotide + ATP + H(+) = deamido-NAD(+) + diphosphate
- NadE, NAD+ synthase (COG0171; EC 6.3.1.5): GLO7428_RS13740 (WP_015189163.1, 591 aa)
  deamido-NAD(+) + NH4(+) + ATP = AMP + diphosphate + NAD(+) + H(+)
- PncC, Nicotinamide mononucleotide deamidase (COG1546; EC 3.5.1.42): GLO7428_RS14445 (WP_015189306.1, 418 aa)
  beta-nicotinamide D-ribonucleotide + H2O = nicotinate beta-D-ribonucleotide + NH4(+)
Not found in this genome: NadR (COG1056), NadR3 (COG3172)
